Organism: Zea mays HP301
Source: MaizeGDB_E2P2_HP301 E2P2 pathway table (computationally predicted pathway/genome database)

Reaction steps:
1. (3S)-2,3-epoxy-2,3-dihydrosqualene => β-amyrin (EC 5.4.99.39)
   enzyme: beta-amyrin synthase, encoded by Zm00027ab030260, Zm00027ab030300, Zm00027ab030330, Zm00027ab030350, Zm00027ab204090, Zm00027ab267740
2. (3S)-2,3-epoxy-2,3-dihydrosqualene => cycloartenol (EC 5.4.99.8)
   enzyme: cycloartenol synthase, encoded by Zm00027ab087790, Zm00027ab212070, Zm00027ab235900, Zm00027ab341360, Zm00027ab341380, Zm00027ab420340

Genes (12): Zm00027ab030260, Zm00027ab030300, Zm00027ab030330, Zm00027ab030350, Zm00027ab204090, Zm00027ab267740, Zm00027ab087790, Zm00027ab212070, Zm00027ab235900, Zm00027ab341360, Zm00027ab341380, Zm00027ab420340

The pathway described above is: avenacin biosynthesis, initial reactions

Identifier: PWY-6115
Pathway class: Triterpenoid Biosynthesis
Linked pathways: cycloartenol -> phytosterol biosynthesis (plants); (3S)-2,3-epoxy-2,3-dihydrosqualene -> epoxysqualene biosynthesis
Evidence in the reference record: computational

Summary (from the reference record of this pathway):
avenacin is a antifungal saponins in which the aglycones are β-amyrin-derived pentacyclic triterpenoids esterified with either N-methylanthranilic acid or benzoic acid, and the sugar unit is a branched trisaccharide. They are found exclusively in Avena oat roots and have been implicated in the resistance of Avena seedlings to the fungal soil pathogen Gaeumannomyces graminis var. tritici, the causal agent of `take-all' disease of wheat and barley. The pentacyclic triterpenoid part of the avenacins, in common with the tetracyclic triterpenoid ring system of the phytosterols and their conjugates, is formed from mevalonic acid by way of isopentenyl diphosphate, farnesyl diphosphate and 2,3-oxidosqualene. The avenacin and phytosterol pathways then diverge with the cyclization of (3S)-2,3-epoxy-2,3-dihydrosqualene to form the β-amyrin needed for avenacin biosynthesis and the cycloartenol needed for phytosterol biosynthesis. The formation of avenacin from β-amyrin requires: (i) extensive oxyfunctionalization of the pentacyclic triterpenoid nucleus of b- amyrin, (ii) esterification of the partly or fully functionalized β-amyrin nucleus with either N-methylanthranilic acid, avenacin A-1 and B-1 or benzoic acid avenacin A-2 and B-2 [PMID 10872206].
